CMP phosphorylation

Organism: Setaria italica
Source: SetariaCyc table of 20230103 (computationally predicted pathway/genome database)

Reactions in order:
1. ATP + CMP <=> ADP + CDP (EC 2.7.4.14, 2.7.4.25; RXN-11832)
   enzyme: CMP kinase, encoded by Seita.1G339500, Seita.6G192300, Seita.7G006900, Seita.4G007200
2. ATP + CDP => ADP + CTP (EC 2.7.4.6; CDPKIN-RXN)
   enzyme: nucleoside-diphosphate kinase, encoded by Seita.2G319600, Seita.3G340300, Seita.3G119100, Seita.4G190900, Seita.1G295400, Seita.1G201100, Seita.9G319200

Genes (11): Seita.1G339500, Seita.6G192300, Seita.7G006900, Seita.4G007200, Seita.2G319600, Seita.3G340300, Seita.3G119100, Seita.4G190900, Seita.1G295400, Seita.1G201100, Seita.9G319200

Identifier: PWY-7205
Pathway class: Pyrimidine Nucleotide Salvage
Part of: superpathway of pyrimidine ribonucleosides salvage
Linked pathways: CMP -> pyrimidine ribonucleosides salvage I
Evidence in the reference record: experimental
